Vitamin B6 metabolism in Yersinia intermedia
Subsystem of 631.40 (emmamglass/ProbioticsAndWomensHealth), a genome-scale metabolic model of Yersinia intermedia. It holds 15 reactions and 16 genes.
The model file names no subsystems; reactions are grouped by the subsystem or pathway that their identifiers have in BiGG, VMH, KEGG or MetaCyc, so a group may be only a fragment of its pathway.
Identifiers like cff:CFF8240_1082 are KEGG genes, often of other species, which seem to stand in for this genome's matching genes.

reaction | equation | compartment | EC | gene rule | PMID
rxn03446_c: O-Phospho-4-hydroxy-L-threonine phospho-lyase (adding water) | 4-(Phosphonooxy)-threonine + H2O → 4-Hydroxy-L-threonine + Phosphate | cytosol | 4.2.3.1 | cff:CFF8240_1082 or yin:CH53_1084 | -
rxn03951_c: NAD-dependent threonine 4-phosphate dehydrogenase | NAD + 4-(Phosphonooxy)-threonine ⇌ 2-Amino-3-oxo-4-phosphonooxybutyrate + NADH + H+ | cytosol | 1.1.1.262 | yin:CH53_1057 or rhj:HZY79_12550 | -
rxn05116_c: rxn05116 | H+ + 2-Amino-3-oxo-4-phosphonooxybutyrate → 3-Amino-2-oxopropyl phosphate + CO2 | cytosol | - | yin:CH53_1057 or rhj:HZY79_12550 | -
rxn04070_c: pyridoxine 5'-phosphate synthase | 1-deoxy-D-xylulose5-phosphate + 3-Amino-2-oxopropyl phosphate → Pyridoxine phosphate + 2 H2O + Phosphate + H+ | cytosol | 2.6.99.2 | ctt:CtCNB1_0984 or yin:CH53_677 | -
rxn38693_c: 1.4.3.5 (Plastidal) | O2 + Pyridoxine phosphate → Pyridoxal phosphate + H2O2 | cytosol | 1.4.3.5 | yin:CH53_4080 | -
rxn38691_c: Rxnbwi-11.D | ATP + Pyridoxal ⇌ ADP + Pyridoxal phosphate + H+ | cytosol | 2.7.1.35 | rsk:RSKD131_0231 or yin:CH53_4078 | -
rxn38692_c: 2.7.1.35 (Plastidal) | ATP + Pyridoxol ⇌ ADP + H+ + Pyridoxine phosphate | cytosol | 2.7.1.-, 2.7.1.35 | rsk:RSKD131_0231 or yin:CH53_4078 | -
rxn38275_c: PYRIDOXINE-4-DEHYDROGENASE-RXN | Pyridoxol + NADP ⇌ Pyridoxal + NADPH + H+ | cytosol | 1.1.1.65 | rru:Rru_A1059 or bur:Bcep18194_B2855 or now:GBF35_23905 or yin:CH53_2355 | -
rxn01252_c: Pyridoxine:oxygen oxidoreductase (deaminating) | O2 + Pyridoxol → H2O2 + Pyridoxal | cytosol | 1.1.3.12, 1.4.3.5 | yin:CH53_4080 | -
rxn01251_c: Pyridoxamine:oxygen oxidoreductase (deaminating) | PM + H2O + O2 → NH3 + H2O2 + Pyridoxal | cytosol | 1.4.3.5 | yin:CH53_4080 | -
rxn38694_c: 2.7.1.35 (Plastidal) | ATP + PM ⇌ ADP + H+ + Pyridoxamine phosphate | cytosol | 2.7.1.35 | rsk:RSKD131_0231 or yin:CH53_4078 | -
rxn31960_c: 1.4.3.5 (Plastidal) | Pyridoxamine phosphate + H2O + O2 → NH3 + Pyridoxal phosphate + H2O2 | cytosol | 1.4.3.5 | yin:CH53_4080 | -
rxn01331_c: D-erythrose 4-phosphate:NAD+ oxidoreductase | H2O + NAD + D-Erythrose4-phosphate ⇌ 4-Phosphoerythronate + NADH + 2 H+ | cytosol | 1.2.1.72 | yin:CH53_2605 | -
rxn02939_c: 4-phospho-D-erythronate:NAD+ 2-oxidoreductase | NAD + 4-Phosphoerythronate ⇌ 2-Oxo-3-hydroxy-4-phosphobutanoate + NADH + H+ | cytosol | 1.1.1.290 | yin:CH53_414 | -
rxn03445_c: O-Phospho-4-hydroxy-L-threonine:2-oxoglutarate aminotransferase | 4-(Phosphonooxy)-threonine + 2-Oxoglutarate ⇌ 2-Oxo-3-hydroxy-4-phosphobutanoate + L-Glutamate | cytosol | 2.6.1.52 | yin:CH53_157 | -